# miR-199-1-5p (seed CCAGUGU)

Organism: Monodelphis domestica
Source: TargetScanHuman 8.0
Method: default predictions from seed matches in 3' UTRs; a lower score predicts stronger repression; sites lie in this species' sequence aligned to the human 3' UTR, and genes are matched by the human symbol

Members: mdo-miR-199b-1-5p CCCAGUGUUUAGACUAUCUGUUC

Cumulative weighted context++ score -0.4 or lower (90):
CRYBG3, FLRT3, FASLG, ABCC1, ZIK1, PAX3, ZNF544, SOS2, ANGEL2, VPS26A, CELF2, MINDY3, PBRM1, RNF11, ARHGAP12, RAD23B, ERMP1, ZNF552, ZNF625, SLC25A23, SRRM1, RP11-122A3.2, PAN3, FZD4, TBC1D8,
NSG1, ZNF781, SNAI1, ZNF791, ZNF417, MGAT4B, FAM107B, ACOX1, BEND3, SULF1, HMCN1, ZNF547, ZNF329, CEP55, FZD6, CCDC120, ARHGAP21, ZNF233, TBC1D14, ABHD17C, TGFB2, LOC100027080, APTX, PODXL, MICAL3,
SORCS3, GNG5, ETS1, HSPA4, SLC24A3, AP1G1, LCOR, ZNF23, MAB21L1, ZNF667, BICC1, ZNF772, NECTIN2, ITGA3, ZNF584, ZNF256, RUNX1T1, WIPI2, NINL, ZNF776, KLF13, TMEM63B, ECE1, FER, TSPAN5,
ZNF302, ZNF788, ZNF471, MAP3K11, ZNF671, ZNF225, PXDNL, LOC103094665, ZNF284, SUN1, ZNF74, FP15737, GRB10, RP11-1396O13.13, KIAA1958

Score from -0.4 to -0.2 (114):
NCSTN UBAP1 SACS NLK TRAF3 PRPF40A PHACTR4 UBE2G1 ZSCAN29 CAPRIN1 COL5A3 FSTL4 RGS17 RHEB WNT2 APBB2 PKN2 ARHGAP19 SEC24C PHF21B DENND6A DPP8 TM9SF3 TIGD5 RNF38
RFX3 AFTPH CLOCK CREBRF MIER3 PMP22 NPAS2 JPH3 DDX3Y SHOC2 ATP6V0C KLF9 HGF AL590483.1 TAB3 ZNF710 APPBP2 TOX3 PPFIBP1 FGD5 ARHGAP17 ROCK1 ADAMTS17 TAOK1 ZNF516
SET SRGAP3 RBBP4 EVX2 SIRT1 LOC100024209 TMEM123 DPP10 HAPLN1 FAM133B VEGFA NAA40 PDE4D CLCN3 MAP4K3 ADD3 MLLT6 MLK4 PLXNA2 CCDC88C MINK1 SMARCAD1 PLXNC1 NOTUM ONECUT2
PPP4R1L LOC100020173 LPPR5 CREBZF ZBTB18 TSPAN3 SEMA3F LARGE ACVR1B CBL USP27X PPARGC1A STK38L ERLIN1 LIN7C GSK3B KPNA4 WAPL SAT1 RORB PDPN EIF5B SOX4 ZNF618 NAALADL2
ARHGAP35 STRADB FOXC2 WDR44 STAU1 BROX ERBB4 MAP3K5 HLF PCDH17 HIF1A PPP1R2 RP11-20I23.1 CLIP1

Score weaker than -0.2, or not scored (150):
ABCA1, ABCB8, ACHE, ACVR2A, ADGRA2, AHSA2P, AKAP1, ANK3, ARHGEF12, ARID2, ATG14, ATG4D, ATXN3, AUTS2, BBOF1, BEND4, BMPR2, C15orf61, C18orf25, CABP7, CACNB2, CAV1, CCNL1, CCNY, CDH2,
CELSR1, CEP72, CEP85L, CLK2, CLTC, CNOT6, COG8, COL5A1, CRIM1, CRYBB3, CSNK1D, DDR1, DDX3X, DDX6, DEPDC5, DONSON, ELAPOR2, EMC7, EPB41L3, EPHA7, ETS2, EXOC8, FAM169A, FANCA, FBXL18,
FBXO33, FIGN, FNIP1, FOXP1, FXR1, GANAB, GATAD2B, GPR180, HECTD1, HOXB6, HSPBAP1, INO80D, INTS8, IST1, ITGA8, JAG1, KIT, KLF12, KPNB1, LAMC1, LIMD2, LRP4, M6PR, MAPK8, MARCHF7,
MAX, MEF2D, MFHAS1, MFSD6, MN1, MRTFB, MYEF2, MYO5A, NAA15, NCOA2, NCOR1, NIPAL3, NUFIP2, NUP58, PACRGL, PALS1, PHTF2, POMT2, PPL, PPM1B, PPP1R12A, PPP6C, PTPMT1, PTPN4, PURA,
RAB10, RAB21, RANBP10, RBM23, RBM24, RFESD, RIN2, RLIM, RNF8, RRAGC, RSF1, SAR1A, SCAMP1, SERPINE1, SH3PXD2A, SLC24A2, SLC25A37, SLC35E1, SLF2, SMARCA4, SMARCE1, SNTB1, SOX6, SPRYD7, SRRM4,
SRSF1, STAG1, STON2, SUCO, TBL1XR1, TENM2, TENM4, TMEM135, TNPO1, UBE2Q1, UBR2, USP31, USP37, WBP11, WNT3A, WT1, YIPF2, YPEL1, ZBTB20, ZBTB42, ZCCHC2, ZNF148, ZNF560, ZNF654, ZSWIM4
